Pathway: Taurine and hypotaurine metabolism - Aequorivita sublithincola
KEGG pathway asl00430
Organism: Aequorivita sublithincola (Prokaryotes > Bacteria > Bacteroidota > Aequorivita)
The steps and any description are KEGG's general ones. This genome's genes are matched to them by orthology.
Class: Metabolism > Metabolism of other amino acids

Reactions:
  Taurine => 5-L-Glutamyl-taurine. (5-L-Glutamyl)-peptide + Taurine <=> Peptide + 5-L-Glutamyl-taurine (R01687, EC 2.3.2.2). Catalysed by gamma-glutamyltranspeptidase / glutathione hydrolase: Aeqsu_2954.
  L-Alanine <=> Pyruvate. L-Alanine + NAD+ + H2O <=> Pyruvate + Ammonia + NADH + H+ (R00396, EC 1.4.1.1). Catalysed by alanine dehydrogenase: Aeqsu_2644.
